KBase model GCF_000219045.1: Thiamine metabolism
Organism: Francisella salina
7 reactions and 4 genes.
The model file names no subsystems; reactions are grouped by the subsystem or pathway that their identifiers have in BiGG, VMH, KEGG or MetaCyc, so a group may be only a fragment of its pathway.

1. ATP:4-amino-5-hydroxymethyl-2-methylpyrimidine 5-phosphotransferase (rxn02484_c0), EC 2.7.1.49
   ATP + Toxopyrimidine ⇌ ADP + H+ + 4-Amino-5-phosphomethyl-2-methylpyrimidine  (cytosol)
   Genes: F7308_RS05800

2. ATP:4-amino-2-methyl-5-phosphomethylpyrimidine phosphotransferase (rxn03108_c0), EC 2.7.4.7
   ATP + H+ + 4-Amino-5-phosphomethyl-2-methylpyrimidine ⇌ ADP + 4-Amino-2-methyl-5-diphosphomethylpyrimidine  (cytosol)
   Genes: F7308_RS05800

3. 2-methyl-4-amino-5-hydroxymethylpyrimidine-diphosphate:4-methyl-5-(2-phosphoethyl)-thiazole 2-methyl-4-aminopyridine-5-methenyltransferase (rxn02305_c0), EC 2.5.1.3
   4-Methyl-5--2-phosphoethyl-thiazole + 4-Amino-2-methyl-5-diphosphomethylpyrimidine ⇌ PPi + Thiamine phosphate  (cytosol)
   Genes: F7308_RS05800

4. ATP:thiamin-phosphate phosphotransferase (rxn00438_c0), EC 2.7.4.16
   ATP + H+ + Thiamine phosphate → ADP + TPP  (cytosol)

5. ATP:thiamine diphosphotransferase (rxn00440_c0), EC 2.7.6.2
   ATP + Thiamin ⇌ AMP + TPP + H+  (cytosol)
   Genes: F7308_RS08260

6. glycine oxidase (rxn07295_c0), EC 1.4.3.19
   Glycine → 3 H+ + Iminoglycine  (cytosol)
   Genes: F7308_RS05785

7. 1-Deoxy-D-xylulose-5-phosphate pyruvate-lyase (carboxylating) (rxn03909_c0), EC 2.2.1.7
   Pyruvate + H+ + Glyceraldehyde3-phosphate → CO2 + 1-deoxy-D-xylulose5-phosphate  (cytosol)
   Genes: F7308_RS07025